Organism: Tsuneonella suprasediminis. Proteins placed by automatic annotation (unreviewed entries).

Sub-pathway: isocitrate from oxaloacetate
Step 1 of 2: citrate synthase (unknown stereospecificity) (EC 2.3.3.16); citrate (Si)-synthase (EC 2.3.3.1). Genes: D6858_11510 (A0A419R0D6)
  oxaloacetate + acetyl-CoA + H2O = citrate + CoA + H(+) [RHEA:16845]
Step 2 of 2: aconitate hydratase (EC 4.2.1.3); 2-methylisocitrate dehydratase (EC 4.2.1.99). Genes: acnA (D6858_08700, A0A419R215)
  citrate = D-threo-isocitrate [RHEA:10336]
  (2S,3R)-3-hydroxybutane-1,2,3-tricarboxylate = 2-methyl-cis-aconitate + H2O [RHEA:17941]

Sub-pathway: succinate from succinyl-CoA (ligase route)
Step 1 of 1: succinate--CoA ligase (ADP-forming) (EC 6.2.1.5); succinate--CoA ligase (GDP-forming) (EC 6.2.1.4). Genes: sucD (D6858_02855, A0A419R4H9)
  succinate + ATP + CoA = succinyl-CoA + ADP + phosphate [RHEA:17661]
  GTP + succinate + CoA = succinyl-CoA + GDP + phosphate [RHEA:22120]
Step 1 of 1: succinate--CoA ligase (ADP-forming) (EC 6.2.1.5); succinate--CoA ligase (GDP-forming) (EC 6.2.1.4); malate--CoA ligase (EC 6.2.1.9). Genes: sucC (D6858_04680, A0A419R446)
  succinate + ATP + CoA = succinyl-CoA + ADP + phosphate [RHEA:17661]
  GTP + succinate + CoA = succinyl-CoA + GDP + phosphate [RHEA:22120]
  (S)-malate + ATP + CoA = (S)-malyl-CoA + ADP + phosphate [RHEA:26193]

Sub-pathway: fumarate from succinate (eukaryal route)
Step 1 of 1: succinate dehydrogenase (EC 1.3.5.1). Genes: D6858_12390 (A0A419QZF0), D6858_11695 (A0A419R0X4)
  a quinone + succinate = fumarate + a quinol [RHEA:40523]

Sub-pathway: (S)-malate from fumarate
Step 1 of 1: fumarate hydratase (EC 4.2.1.2). Genes: fumC (D6858_10755, A0A419R017)
  (S)-malate = fumarate + H2O [RHEA:12460]

Not placed at a step:
Other members. Genes: sdhD (D6858_12395, A0A419QZU9)

Pathway: tricarboxylic acid cycle (carbohydrate metabolism) in Tsuneonella suprasediminis.
